Organism: Lolium perenne
Source: MapMan bin assignment (PLAZA 5.0)

Component (2):
V3.Lp_chr7_0.1G7018, V3.Lp_chr2_0G22302

Component (1):
V3.Lp_chr6_0G4248

Component (1):
V3.Lp_chr1_0G8842

MapMan bin: Cell cycle organisation > mitosis and meiosis > meiotic recombination > meiotic double strand break processing > MRE11-RAD50-NBS1 (MRN) complex
Identifier: 13.3.5.3.1
Parent bin: Cell cycle organisation > mitosis and meiosis > meiotic recombination > meiotic double strand break processing
Child terms with annotated genes: Cell cycle organisation > mitosis and meiosis > meiotic recombination > meiotic double strand break processing > MRE11-RAD50-NBS1 (MRN) complex > component MRE11 (2); Cell cycle organisation > mitosis and meiosis > meiotic recombination > meiotic double strand break processing > MRE11-RAD50-NBS1 (MRN) complex > component RAD50 (1); Cell cycle organisation > mitosis and meiosis > meiotic recombination > meiotic double strand break processing > MRE11-RAD50-NBS1 (MRN) complex > component NBS1 (1)
